MapMan bin: Carbohydrate metabolism > fermentation > acetic acid biosynthesis
Species: Saccharum spontaneum
Database: MapMan bin assignment (PLAZA 5.0)
Identifier: 3.11.1
Parent bin: Carbohydrate metabolism > fermentation
Child terms with annotated genes: Carbohydrate metabolism > fermentation > acetic acid biosynthesis > pyruvate decarboxylase (PDC) (10); Carbohydrate metabolism > fermentation > acetic acid biosynthesis > alcohol dehydrogenase (ADH) (12); Carbohydrate metabolism > fermentation > acetic acid biosynthesis > aldehyde dehydrogenase (ALDH2B) (7)

Carbohydrate metabolism > fermentation > acetic acid biosynthesis > pyruvate decarboxylase (PDC) (10):
- Sspon.01G0052330-1P
- Sspon.03G0021200-2B
- Sspon.07G0005790-2B
- Sspon.07G0005790-1A
- Sspon.07G0005790-3D
- Sspon.03G0021200-1A
- Sspon.02G0046300-2D
- Sspon.02G0046300-1C
- Sspon.02G0046300-1P
- Sspon.01G0052330-1C

Carbohydrate metabolism > fermentation > acetic acid biosynthesis > alcohol dehydrogenase (ADH) (12):
- Sspon.01G0027980-1A
- Sspon.01G0027980-1P
- Sspon.01G0027980-2D
- Sspon.05G0016040-1A
- Sspon.05G0016040-1P
- Sspon.05G0016040-2B
- Sspon.05G0016040-3C
- Sspon.05G0016040-4D
- Sspon.05G0034560-1C
- Sspon.05G0034560-1T
- Sspon.05G0034560-2D
- Sspon.05G0034560-2T

Carbohydrate metabolism > fermentation > acetic acid biosynthesis > aldehyde dehydrogenase (ALDH2B) (7):
Sspon.08G0010120-1A, Sspon.08G0010120-2B, Sspon.04G0004330-1A, Sspon.04G0004330-3D, Sspon.04G0004330-2B, Sspon.04G0004330-1P, Sspon.08G0010120-3D
